TRNA-queuosine biosynthesis in Leptospira perdikensis

Class: tRNA modification. Proteins placed by automatic annotation (unreviewed entries).

Member: preQ1 synthase (EC 1.7.1.13). Genes: queF (EHQ49_14740, A0A4R9JD79)
  7-aminomethyl-7-carbaguanine + 2 NADP(+) = 7-cyano-7-carbaguanine + 2 NADPH + 3 H(+) [RHEA:13409]
Member: tRNA-guanosine(34) preQ1 transglycosylase (EC 2.4.2.29). Genes: tgt (EHQ49_09115, A0A4R9JG62)
  7-aminomethyl-7-carbaguanine + guanosine(34) in tRNA = 7-aminomethyl-7-carbaguanosine(34) in tRNA + guanine [RHEA:24104]
Member: S-adenosylmethionine:tRNA ribosyltransferase-isomerase (EC 2.4.99.17). Genes: queA (EHQ49_07335, A0A4R9JIV9)
  7-aminomethyl-7-carbaguanosine(34) in tRNA + S-adenosyl-L-methionine = epoxyqueuosine(34) in tRNA + adenine + L-methionine + 2 H(+) [RHEA:32155]
